One subsystem of Gut microbiome atlas model msp_1023, a genome-scale metabolic model of unclassified Candidatus Gastranaerophilales (metagenomic species pangenome msp_1023): 15 reactions.
The model file names no subsystems; reactions are grouped by the subsystem or pathway that their identifiers have in BiGG, VMH, KEGG or MetaCyc, so a group may be only a fragment of its pathway.

1. ATP:NAD+ 2'-phosphotransferase, EC 2.7.1.23
   ATP + NAD -> NADP + ADP  (cytosol)

2. ATP:nicotinamide-nucleotide adenylyltransferase, EC 2.7.7.1, 2.7.7.18
   ATP + Nicotinamide ribonucleotide <-> NAD + PPi  (cytosol)

3. L-aspartate oxidase, EC 1.4.3.16
   O2 + L-Aspartate -> H2O2 + H+ + Iminoaspartate  (cytosol)

4. quinolinate synthase, EC 2.5.1.72
   Glycerone-phosphate + Iminoaspartate -> 2 H2O + Phosphate + H+ + Quinolinate  (cytosol)

5. Nicotinate-nucleotide:pyrophosphate phosphoribosyltransferase, EC 2.4.2.19
   CO2 + PPi + Nicotinate ribonucleotide <-> 2 H+ + PRPP + Quinolinate  (cytosol)

6. Nicotinamide-D-ribonucleotide amidohydrolase, EC 3.5.1.42
   H2O + Nicotinamide ribonucleotide -> NH3 + Nicotinate ribonucleotide  (cytosol)

7. ATP:nicotinamide-nucleotide adenylyltransferase, EC 2.7.7.1, 2.7.7.18
   ATP + Nicotinate ribonucleotide <-> PPi + Deamido-NAD  (cytosol)

8. Deamino-NAD+:ammonia ligase (AMP-forming), EC 6.3.1.5
   ATP + NH3 + Deamido-NAD -> NAD + PPi + AMP  (cytosol)

9. Deamido-NAD+:L-glutamine amido-ligase (AMP-forming), EC 6.3.5.1
   H2O + ATP + L-Glutamine + Deamido-NAD -> NAD + PPi + AMP + L-Glutamate  (cytosol)

10. Nicotinate D-ribonucleotide phosphohydrolase, EC 3.1.3.5
   H2O + Nicotinate ribonucleotide -> Phosphate + H+ + Nicotinate D-ribonucleoside  (cytosol)

11. Nicotinate D-ribonucleoside:orthophosphate ribosyltransferase, EC 2.4.2.1
   Phosphate + Nicotinate D-ribonucleoside <-> Niacin + Ribose 1-phosphate  (cytosol)

12. N-Ribosylnicotinamide:orthophosphate ribosyltransferase, EC 2.4.2.1
   Phosphate + N-Ribosylnicotinamide <-> Nicotinamide + Ribose 1-phosphate  (cytosol)

13. Nicotinamide amidohydrolase, EC 3.5.1.19
   H2O + Nicotinamide -> NH3 + Niacin  (cytosol)

14. Nicotinamide ribonucleotide phosphohydrolase, EC 3.1.3.5
   H2O + Nicotinamide ribonucleotide -> Phosphate + H+ + N-Ribosylnicotinamide  (cytosol)

15. 2,3-Dimethylmalate hydro-lyase, EC 4.2.1.85
   2,3-Dimethylmalate <-> H2O + Dimethylmaleic acid  (cytosol)

Subsystem: Nicotinate and nicotinamide metabolism